Ubiquinone biosynthesis in Casuarius casuarius

Class: Cofactor biosynthesis. Proteins placed by automatic annotation (unreviewed entries).

Member: 4-hydroxybenzoate polyprenyltransferase (EC 2.5.1.39). Genes: Ubiad1 (CASCAS_R06405, A0A7K8NJM8)
  all-trans-decaprenyl diphosphate + 4-hydroxybenzoate = 4-hydroxy-3-(all-trans-decaprenyl)benzoate + diphosphate [RHEA:44564]
  menadiol + (2E,6E,10E)-geranylgeranyl diphosphate = menaquinol-4 + diphosphate [RHEA:74083]
Other members. Genes: Coq8a (CASCAS_R09026, A0A7K8N2D5), Coq9 (CASCAS_R05457, A0A7K8NNS7)
